Organism: Chryseobacterium indologenes AA5, genome GCF_002025665.1 (Bacteroidota); 1 of 2 orthologous groups of one pathway present.

- AsnB, Asparagine synthetase B (glutamine-hydrolyzing) (COG0367; EC 6.3.5.4): BUE84_RS04200 (WP_079240618.1, 555 aa), BUE84_RS18175 (WP_079242920.1, 616 aa), BUE84_RS21895 (WP_079243491.1, 632 aa)
Not found in this genome: AsnA (COG2502)

Pathway or system: Asparagine biosynthesis.
